Valine, leucine and isoleucine degradation in Pseudomonas guangdongensis CCTCC 2012022
Subsystem of EMBL GEMs Pseudomonas guangdongensis CCTCC 2012022, a genome-scale metabolic model of Pseudomonas guangdongensis CCTCC 2012022. It holds 5 reactions and 2 genes.
The model file names no subsystems; reactions are grouped by the subsystem or pathway that their identifiers have in BiGG, VMH, KEGG or MetaCyc, so a group may be only a fragment of its pathway.

1. 3-hydroxyacyl-CoA dehydratase (3-hydroxyisobutyryl-CoA) (mitochondria), EC 4.2.1.17
   H2O + 2-Methylprop-2-enoyl-CoA → (S)-3-Hydroxyisobutyryl-CoA  (cytosol)

2. 2 Methylprop 2 enoyl CoA  2 Methylbut 2 enoyl CoA, EC 4.2.1.17
   H2O + Trans-2-Methylbut-2-enoyl-CoA ⇌ (S)-3-Hydroxy-2-methylbutyryl-CoA  (cytosol)
   Genes: WP_090211504.1

3. 3 hydroxyacyl CoA dehydrogenase  2 Methylacetoacetyl CoA, EC 1.1.1.35
   NAD+ + (S)-3-Hydroxy-2-methylbutyryl-CoA ⇌ H+ + NADH + 2-Methyl-3-acetoacetyl-CoA  (cytosol)

4. 2-Methylacetyl-CoA thiolase, EC 2.3.1.9
   CoA + 2-Methyl-3-acetoacetyl-CoA → Acetyl-CoA + Propanoyl-CoA  (cytosol)
   Genes: WP_090215041.1

5. 2-oxoisovalerate dehydrogenase (acylating; 3-methyl-2-oxopentanoate), EC 1.2.1.25
   (S)-3-Methyl-2-oxopentanoate + CoA + NAD+ → CO2 + NADH + 2-Methylbutanoyl-CoA  (cytosol)

Genes: WP_090211504.1, WP_090215041.1